Organism: Marinobacter adhaerens HP15. Proteins placed by automatic annotation (unreviewed entries).

Sub-pathway: isopentenyl diphosphate from 1-deoxy-D-xylulose 5-phosphate
Step 1 of 6: 1-deoxy-D-xylulose-5-phosphate reductoisomerase (EC 1.1.1.267). Genes: dxr (HP15_1172, E4PH00)
  2-C-methyl-D-erythritol 4-phosphate + NADP(+) = 1-deoxy-D-xylulose 5-phosphate + NADPH + H(+) [RHEA:13717]
Step 2 of 6: 2-C-methyl-D-erythritol 4-phosphate cytidylyltransferase (EC 2.7.7.60). Genes: ispD (HP15_1276, E4PIG5)
  2-C-methyl-D-erythritol 4-phosphate + CTP + H(+) = 4-CDP-2-C-methyl-D-erythritol + diphosphate [RHEA:13429]
Step 3 of 6: 4-(cytidine 5'-diphospho)-2-C-methyl-D-erythritol kinase (EC 2.7.1.148). Genes: ispE (HP15_708, E4PPX1)
  4-CDP-2-C-methyl-D-erythritol + ATP = 4-CDP-2-C-methyl-D-erythritol 2-phosphate + ADP + H(+) [RHEA:18437]
Step 4 of 6: 2-C-methyl-D-erythritol 2,4-cyclodiphosphate synthase (EC 4.6.1.12). Genes: ispF (HP15_1277, E4PIG6)
  4-CDP-2-C-methyl-D-erythritol 2-phosphate = 2-C-methyl-D-erythritol 2,4-cyclic diphosphate + CMP [RHEA:23864]
Step 5 of 6: (E)-4-hydroxy-3-methylbut-2-enyl-diphosphate synthase (flavodoxin) (EC 1.17.7.3). Genes: ispG (HP15_1493, E4PKG0)
  (2E)-4-hydroxy-3-methylbut-2-enyl diphosphate + oxidized [flavodoxin] + H2O + 2 H(+) = 2-C-methyl-D-erythritol 2,4-cyclic diphosphate + reduced [flavodoxin] [RHEA:43604]
Step 6 of 6: 4-hydroxy-3-methylbut-2-enyl diphosphate reductase (EC 1.17.7.4). Genes: ispH (HP15_515, E4PNG1)
  isopentenyl diphosphate + 2 oxidized [2Fe-2S]-[ferredoxin] + H2O = (2E)-4-hydroxy-3-methylbut-2-enyl diphosphate + 2 reduced [2Fe-2S]-[ferredoxin] + 2 H(+) [RHEA:24488]
  dimethylallyl diphosphate + 2 oxidized [2Fe-2S]-[ferredoxin] + H2O = (2E)-4-hydroxy-3-methylbut-2-enyl diphosphate + 2 reduced [2Fe-2S]-[ferredoxin] + 2 H(+) [RHEA:24825]

Pathway: isopentenyl diphosphate biosynthesis via DXP pathway (isoprenoid biosynthesis) in Marinobacter adhaerens HP15.
